MapMan bin: Protein modification > phosphorylation > protein serine/threonine phosphatase superfamily > PPM/PP2C Mn/Mg-dependent phosphatase families > clade F phosphatase
Species: Zostera marina
Database: MapMan bin assignment (PLAZA 5.0)
Identifier: 18.4.25.2.6
Parent bin: Protein modification > phosphorylation > protein serine/threonine phosphatase superfamily > PPM/PP2C Mn/Mg-dependent phosphatase families

Genes assigned to this bin (5):
- Zosma01g09260
- Zosma05g28040
- Zosma154g00070
- Zosma05g21020
- Zosma06g16930
